A KEGG organism pathway
Organism: Astur gentilis (Northern goshawk) (Eukaryotes > Animals > Birds > Accipitriformes)
Genes are placed on KEGG's reference pathway by orthology. The organism may not use every step.
Only part of this genome's gene assignments is listed here.

[Interactions and regulation (reference wiring, genes placed by orthology)]
- PTCH2 inhibits SMO.
- GPR161 activates 3',5'-Cyclic AMP.
- 3',5'-Cyclic AMP activates PRKACB/126043167 [PKA].
- PRKACB/126043167 [PKA] binds CSNK1A1 group (CSNK1A1, CSNK1G3, CSNK1G2, CSNK1G1, CSNK1D, CSNK1E) and GSK3B.
- PRKACB/126043167 [PKA] activates GLI1/GLI2/GLI3 by phosphorylation.
- GLI1/GLI2/GLI3 binds SUFU and KIF7.
- IHH/DHH/SHH binds DISP1.
- HHATL inhibits HHAT.
- IQCE binds the complex of EFCAB7 + EVC/EVC2.
- The complex of ARRB1 + KIF3A activates GLI1/GLI2/GLI3.
- KIF3A binds ARRB1.
- ARRB1 binds GPR161.
- HHIP inhibits IHH/DHH/SHH.
- IHH/DHH/SHH activates PTCH2 and GAS1 group (GAS1, LRP2, BOC, CDON).
- PTCH2 binds GAS1 group.
- MEGF8 inhibits SMO.
- MGRN1 inhibits SMO.
- MOSMO inhibits SMO.
- EVC/EVC2 binds SMO.
- SMO inhibits PRKACB/126043167 [PKA].
- SMO binds ARRB1.
- GRK3/126046880 [ADRBK] binds CSNK1A1 group.
- GRK3/126046880 [ADRBK] activates SMO.
- CSNK1A1 group activates SMO by phosphorylation.
- GLI1/GLI2/GLI3 represses expression of GLI1/GLI2/GLI3, PTCH2, HHIP, CCND1/CCND2 and BCL2.
- CUL1 binds BTRC/FBXW11.
- The complex of CUL1 + BTRC/FBXW11 ubiquitinates GLI1/GLI2/GLI3.
- SMURF1/SMURF2 ubiquitinates PTCH2.
- The complex of CUL3 + SPOP/SPOPL ubiquitinates SUFU.
- CUL3 binds SPOP/SPOPL.
- The complex of SPOP/SPOPL + CUL3 ubiquitinates GLI1/GLI2/GLI3.
- GLI1/GLI2/GLI3 induces expression of GLI1/GLI2/GLI3, PTCH2, HHIP, CCND1/CCND2 and BCL2.

[Genes]
- GRK3 (126040702): beta-adrenergic receptor kinase 2 isoform X1 [K00910; EC 2.7.11.15]
- 126046880: beta-adrenergic receptor kinase 1 isoform X1 [K00910; EC 2.7.11.15]
- BCL2 (126048590): apoptosis regulator Bcl-2 [K02161]
- GSK3B (126048805): glycogen synthase kinase-3 beta isoform X1 [K03083; EC 2.7.11.26]
- CUL1 (126045386): cullin-1 [K03347]
- BTRC (126042593): F-box/WD repeat-containing protein 1A isoform X1 [K03362]
- FBXW11 (126050911): F-box/WD repeat-containing protein 11 isoform X1 [K03362]
- CUL3 (126039538): cullin-3 [K03869]
- PRKACB (126042137): cAMP-dependent protein kinase catalytic subunit beta isoform X1 [K04345; EC 2.7.11.11]
- 126043167: cAMP-dependent protein kinase catalytic subunit alpha isoform X1 [K04345; EC 2.7.11.11]
- ARRB1 (126048293): beta-arrestin-1 isoform X1 [K04439]
- CCND1 (126046852): G1/S-specific cyclin-D1 [K04503]
- SMURF1 (126033951): E3 ubiquitin-protein ligase SMURF1 isoform X1 [K04678; EC 2.3.2.26]
- SMURF2 (126043359): E3 ubiquitin-protein ligase SMURF2 isoform X1 [K04678; EC 2.3.2.26]
- SMO (126044509): smoothened homolog [K06226]
- SUFU (126042900): suppressor of fused [K06229]
- GLI3 (126045281): transcriptional activator GLI3 isoform X1 [K06230]
- HHIP (126044981): hedgehog interacting protein [K06231]
- GAS1 (126036385): growth arrest-specific 1 [K06232]
- LRP2 (126041181): low density lipoprotein-related protein 2 [K06233]
- GPR161 (126048816): G-protein coupled receptor 161 isoform X1 [K08439]
- CSNK1A1 (126050805): casein kinase I isoform X1 [K08957; EC 2.7.11.1]
- CSNK1G3 (126035843): casein kinase I isoform X1 [K08958; EC 2.7.11.1]
- CSNK1G2 (126041547): casein kinase I isoform X1 [K08958; EC 2.7.11.1]
- CSNK1G1 (126043501): casein kinase I isoform X1 [K08958; EC 2.7.11.1]
- CSNK1D (126044142): casein kinase I isoform X1 [K08959; EC 2.7.11.1]
- CSNK1E (126047813): casein kinase I isoform X1 [K08960; EC 2.7.11.1]
- CCND2 (126047911): G1/S-specific cyclin-D2 [K10151]
- KIF3A (126050925): kinesin family member 3A [K10394]
- SPOP (126038471): speckle-type POZ protein [K10523]
- SPOPL (126039809): speckle-type POZ protein-like [K10523]
- MGRN1 (126034058): E3 ubiquitin-protein ligase MGRN1 isoform X1 [K10604; EC 2.3.2.27]
- PTCH2 (126042146): patched 2 [K11101]
- SHH (126037878): sonic hedgehog protein [K11988]
- IHH (126039565): indian hedgehog protein [K11989]
- DHH (126046749): desert hedgehog protein [K11990]
- GLI1 (126046605): zinc finger protein GLI1 isoform X1 [K16797]
- GLI2 (126040248): zinc finger protein GLI2 isoform X1 [K16798]
- KIF7 (126043475): kinesin family member 7 [K18806]
- EVC (126035737): ellis van creveld syndrome protein 1 [K19605]
- EVC2 (126035842): ellis van creveld syndrome protein 2 [K19608]
- BOC (126049059): brother of CDO [K20020]
- CDON (126038543): cell adhesion molecule-related/down-regulated by oncogenes [K20033]
- MOSMO (126034130): modulator of smoothened protein [K23663]
- MEGF8 (126035150): multipile epidermal growth factor-like domains protein 8 [K23664]
- EFCAB7 (126041577): EF-hand calcium-binding domain-containing protein 7 [K23852]
- IQCE (126033981): IQ domain-contaning protein E [K24677]
- HHAT (126052808): protein-cysteine N-palmitoyltransferase HHAT [K24678; EC 2.3.1.-]
- HHATL (126037917): protein-cysteine N-palmitoyltransferase HHAT-like protein [K24679]
- DISP1 (126052578): protein dispatched 1 [K24680]
- SCUBE2 (126047432): signal peptide, CUB and EGF-like domain-containing protein 2 [K24706]

This pathway is Hedgehog signaling pathway - Astur gentilis (Northern goshawk).
KEGG pathway agen04340
Class: Environmental Information Processing > Signal transduction
